L-leucine biosynthesis in Rhodococcus spelaei

Class: Amino-acid biosynthesis. Proteins placed by automatic annotation (unreviewed entries).

Sub-pathway: L-leucine from 3-methyl-2-oxobutanoate
Step 1 of 4: 2-isopropylmalate synthase (EC 2.3.3.13). Genes: leuA (FK531_10200, A0A541B9X8), leuA (FK531_02290, A0A541BRG7)
  3-methyl-2-oxobutanoate + acetyl-CoA + H2O = (2S)-2-isopropylmalate + CoA + H(+) [RHEA:21524]
Step 2 of 4: 3-isopropylmalate dehydratase (EC 4.2.1.33). Genes: leuD (FK531_16460, A0A541B4B8), leuC (FK531_16465, A0A541B4C5)
  (2R,3S)-3-isopropylmalate = (2S)-2-isopropylmalate [RHEA:32287]
Step 3 of 4: 3-isopropylmalate dehydrogenase (EC 1.1.1.85). Genes: leuB (FK531_16510, A0A541B4C4)
  (2R,3S)-3-isopropylmalate + NAD(+) = 4-methyl-2-oxopentanoate + CO2 + NADH [RHEA:32271]
Step 4 of 4: branched-chain-amino-acid transaminase (EC 2.6.1.42). Genes: FK531_08670 (A0A541BMR6)
  L-leucine + 2-oxoglutarate = 4-methyl-2-oxopentanoate + L-glutamate [RHEA:18321]
  L-valine + 2-oxoglutarate = 3-methyl-2-oxobutanoate + L-glutamate [RHEA:24813]
  L-isoleucine + 2-oxoglutarate = (S)-3-methyl-2-oxopentanoate + L-glutamate [RHEA:24801]
